DUMP biosynthesis in Paenibacillus nuruki

Class: Pyrimidine metabolism. Proteins placed by automatic annotation (unreviewed entries).

Sub-pathway: dUMP from dCTP (dUTP route)
Step 2 of 2: dUTP diphosphatase (EC 3.6.1.23). Genes: dut (PTI45_01910, A0A1E3L608)
  dUTP + H2O = dUMP + diphosphate + H(+) [RHEA:10248]
